Murein Biosynthesis in Legionella massiliensis LegA
Subsystem of EMBL GEMs Legionella massiliensis LegA, a genome-scale metabolic model of Legionella massiliensis LegA. It holds 12 reactions and 9 genes.
The model file names no subsystems; reactions are grouped by the subsystem or pathway that their identifiers have in BiGG, VMH, KEGG or MetaCyc, so a group may be only a fragment of its pathway.

1. Murein D,D-carboxypeptidase (murein5p3p) (periplasm) (MDDCP5pp), EC 3.4.16.4
   H2O + Two linked disacharide pentapeptide and tripeptide murein units (uncrosslinked, middle of chain) → D-Alanine + Two linked disacharide tetrapeptide and tripeptide murein units (uncrosslinked, middle of chain)  (periplasm)
   Genes: WP_043872462.1 or WP_043873379.1 or WP_081935150.1

2. Murein L,D-carboxypeptidase (murein4p3p) (periplasm) (MLDCP2Bpp), EC 3.4.17.13
   H2O + Two linked disacharide tetrapeptide and tripeptide murein units (uncrosslinked, middle of chain) → D-Alanine + Two linked disacharide tripeptide murein units (uncrosslinked, middle of chain)  (periplasm)

3. Murein polymerizing transglycosylase (MPTG)
   2 Undecaprenyl-diphospho-N-acetylmuramoyl-(N-acetylglucosamine)-L-ala-D-glu-meso-2,6-diaminopimeloyl-D-ala-D-ala [cytosol] → 2 H+ [cytosol] + 2 Undecaprenyl diphosphate [cytosol] + Two linked disacharide pentapeptide murein units (uncrosslinked, middle of chain) [periplasm]
   Genes: WP_043873090.1 or WP_044012395.1 or WP_081935162.1 or (WP_043873392.1 and WP_044012395.1) or (WP_043873392.1 and WP_081935162.1)

4. Murein crosslinking transpeptidase 1A:(A2pm->D-ala) (periplasm) (MCTP1App)
   Two linked disacharide pentapeptide murein units (uncrosslinked, middle of chain) → D-Alanine + Two disacharide linked murein units, pentapeptide crosslinked tetrapeptide (A2pm->D-ala) (middle of chain)  (periplasm)
   Genes: WP_044011751.1 or WP_044012458.1 or WP_081935162.1

5. Murein D,D-carboxypeptidase (murein5px4p) (periplasm) (MDDCP1pp), EC 3.4.16.4
   H2O + Two disacharide linked murein units, pentapeptide crosslinked tetrapeptide (A2pm->D-ala) (middle of chain) → D-Alanine + Two disacharide linked murein units, tetrapeptide corsslinked tetrapeptide (A2pm->D-ala) (middle of chain)  (periplasm)
   Genes: WP_043872462.1 or WP_043873379.1 or WP_081935150.1

6. Murein crosslinking transpeptidase 1B:(A2pm->A2pm) (periplasm) (MCTP1Bpp)
   Two linked disacharide pentapeptide murein units (uncrosslinked, middle of chain) → D-Alanyl-D-alanine + Two disacharide linked murein units, pentapeptide corsslinked tripeptide (A2pm->A2pm) (middle of chain)  (periplasm)
   Genes: WP_081935162.1

7. Murein D,D-carboxypeptidase (murein5p5p) (periplasm) (MDDCP3pp), EC 3.4.16.4
   H2O + Two linked disacharide pentapeptide murein units (uncrosslinked, middle of chain) → D-Alanine + Two linked disacharide pentapeptide and tetrapeptide murein units (uncrosslinked, middle of chain)  (periplasm)
   Genes: WP_043872462.1 or WP_043873379.1 or WP_081935150.1

8. Murein D,D-carboxypeptidase (murein5p4p) (periplasm) (MDDCP4pp), EC 3.4.16.4
   H2O + Two linked disacharide pentapeptide and tetrapeptide murein units (uncrosslinked, middle of chain) → D-Alanine + Two linked disacharide tetrapeptide murein units (uncrosslinked, middle of chain)  (periplasm)
   Genes: WP_043872462.1 or WP_043873379.1 or WP_081935150.1

9. Murein L,D-carboxypeptidase (murein4p4p) (periplasm) (MLDCP1Bpp), EC 3.4.17.13
   H2O + Two linked disacharide tetrapeptide murein units (uncrosslinked, middle of chain) → D-Alanine + Two linked disacharide tetrapeptide and tripeptide murein units (uncrosslinked, middle of chain)  (periplasm)

10. Murein polymerizing transglycosylase 2 (three linked units) (MPTG2)
   Undecaprenyl-diphospho-N-acetylmuramoyl-(N-acetylglucosamine)-L-ala-D-glu-meso-2,6-diaminopimeloyl-D-ala-D-ala [cytosol] + Two linked disacharide pentapeptide murein units (uncrosslinked, middle of chain) [periplasm] → H+ [cytosol] + Undecaprenyl diphosphate [cytosol] + Three linked disacharide pentapeptide murein units (uncrosslinked, middle of chain) [periplasm]
   Genes: WP_044012395.1 or WP_081935162.1 or (WP_043873392.1 and WP_044012395.1) or (WP_043873392.1 and WP_081935162.1)

11. Murein crosslinking transpeptidase 1A:(A2pm->D-ala) (periplasm) (MCTP2App)
   Three linked disacharide pentapeptide murein units (uncrosslinked, middle of chain) → 2 D-Alanine + Three disacharide linked murein units (pentapeptide crosslinked tetrapeptide (A2pm->D-ala) tetrapeptide corsslinked tetrapeptide (A2pm->D-ala)) (middle of chain)  (periplasm)
   Genes: WP_044011751.1 or WP_044012458.1 or WP_081935162.1

12. Murein D,D-carboxypeptidase (murein5px4px4p) (periplasm) (MDDCP2pp), EC 3.4.16.4
   H2O + Three disacharide linked murein units (pentapeptide crosslinked tetrapeptide (A2pm->D-ala) tetrapeptide corsslinked tetrapeptide (A2pm->D-ala)) (middle of chain) → D-Alanine + Three disacharide linked murein units (tetrapeptide crosslinked tetrapeptide (A2pm->D-ala) & tetrapeptide corsslinked tetrapeptide (A2pm->D-ala)) (middle of chain)  (periplasm)
   Genes: WP_043872462.1 or WP_043873379.1 or WP_081935150.1